Organism: Pseudomonas cremoricolorata. Proteins placed by automatic annotation (unreviewed entries).

Sub-pathway: UDP-alpha-D-glucuronate from UDP-alpha-D-glucose
Step 1 of 1: UDP-glucose 6-dehydrogenase (EC 1.1.1.22). Genes: LK03_16805 (A0A089WQH8)
  UDP-alpha-D-glucose + 2 NAD(+) + H2O = UDP-alpha-D-glucuronate + 2 NADH + 3 H(+) [RHEA:23596]

Pathway: UDP-alpha-D-glucuronate biosynthesis (nucleotide-sugar biosynthesis) in Pseudomonas cremoricolorata.
